Pathway: Biosynthesis of various plant secondary metabolites - Bdellovibrio reynosensis
KEGG pathway brey00999
Organism: Bdellovibrio reynosensis (Prokaryotes > Bacteria > Bdellovibrionota > Bdellovibrio)
Projected from a reference pathway through KEGG orthologs, so not all of it need apply to this organism.
Only part of this genome's gene assignments is listed here.
Class: Metabolism > Biosynthesis of other secondary metabolites

[Reactions]
  L-Methionine => S-Adenosyl-L-methionine. Orthophosphate + Diphosphate + S-Adenosyl-L-methionine <=> ATP + L-Methionine + H2O (R00177, EC 2.5.1.6). Catalysed by S-adenosylmethionine synthetase: metK (MNR06_08295).
